Cellular respiration > tricarboxylic acid cycle > succinate dehydrogenase complex > components > component SDH8
Chenopodium quinoa, MapMan bin assignment (MapMan store resource 546)

Identifier: 2.3.6.1.8
Parent bin: Cellular respiration > tricarboxylic acid cycle > succinate dehydrogenase complex > components

Genes assigned to this bin (2):
- aur62016730-ra
- aur62011331-ra
